Photosynthesis > photophosphorylation > cyclic electron flow
Lolium perenne, MapMan bin assignment (PLAZA 5.0)

Identifier: 1.1.6
Parent bin: Photosynthesis > photophosphorylation
Child terms with annotated genes: Photosynthesis > photophosphorylation > cyclic electron flow > PGR5-PGRL1 complex (3)

Photosynthesis > photophosphorylation > cyclic electron flow > PGR5-PGRL1 complex (3):
- V3.Lp_chr2_0G13682
- V3.Lp_chr4_0G382
- V3.Lp_chr7_0.1G4838
